# Coenzyme metabolism > chlorophyll metabolism > chlorophyll catabolism > 7-hydroxymethyl chlorophyll(ide) a reductase (HCAR)

Organism: Erigeron canadensis
Source: MapMan bin assignment (PLAZA 5.0)

Genes assigned to this bin (1):
- ECA233G0386

Identifier: 7.13.2.3
Parent bin: Coenzyme metabolism > chlorophyll metabolism > chlorophyll catabolism
